Organism: Punica granatum
Source: MapMan bin assignment (PLAZA 5.0)

Factor (1):
PGR142G0725

Carrier protein (2):
PGR031G3026, PGR119G1249

Factor (1):
PGR102G3176

Factor (1):
PGR004G2886

MapMan bin: Coenzyme metabolism > iron-sulfur cluster assembly machinery > cytosolic CIA system > transfer phase
Identifier: 7.11.3.2
Parent bin: Coenzyme metabolism > iron-sulfur cluster assembly machinery > cytosolic CIA system
Child terms with annotated genes: Coenzyme metabolism > iron-sulfur cluster assembly machinery > cytosolic CIA system > transfer phase > assembly factor (CIA1) (1); Coenzyme metabolism > iron-sulfur cluster assembly machinery > cytosolic CIA system > transfer phase > carrier protein (CIA2/AE7) (2); Coenzyme metabolism > iron-sulfur cluster assembly machinery > cytosolic CIA system > transfer phase > assembly factor (MMS19) (1); Coenzyme metabolism > iron-sulfur cluster assembly machinery > cytosolic CIA system > transfer phase > assembly factor (NAR1) (1)
